MapMan bin: DNA damage response > DNA repair polymerase activities > DNA polymerase (REV1)
Species: Helianthus annuus
Database: MapMan bin assignment (PLAZA 5.0)
Identifier: 14.2.5
Parent bin: DNA damage response > DNA repair polymerase activities

Genes assigned to this bin (1):
- HanXRQChr17g0570571
